Pathway: Indole alkaloid biosynthesis - Aspergillus chevalieri
KEGG pathway ache00901
Organism: Aspergillus chevalieri (Eukaryotes > Fungi > Ascomycetes > Eurotiomycetes)
The steps and any description are KEGG's general ones. This genome's genes are matched to them by orthology.
Only part of this genome's gene assignments is listed here.
Class: Metabolism > Biosynthesis of other secondary metabolites

Reactions
  L-Tryptophan => Tryptamine. L-Tryptophan <=> Tryptamine + CO2 (R00685, EC 4.1.1.105, 4.1.1.28). Catalysed by aromatic-L-amino-acid/L-tryptophan decarboxylase: ACHE_40347A.
  L-Tryptophan => 4-(3-Methylbut-2-enyl)-L-tryptophan. Dimethylallyl diphosphate + L-Tryptophan <=> Diphosphate + 4-(3-Methylbut-2-enyl)-L-tryptophan (R01657, EC 2.5.1.34). Catalysed by tryptophan 4-dimethylallyltransferase: ACHE_61019A, ACHE_61023A.
